Organism: Thioclava pacifica DSM 10166. Proteins placed by automatic annotation (unreviewed entries).

Sub-pathway: IMP from hypoxanthine
Step 1 of 1: hypoxanthine phosphoribosyltransferase (EC 2.4.2.8). Genes: TP2_10675 (A0A074J5Z2)
  IMP + diphosphate = hypoxanthine + 5-phospho-alpha-D-ribose 1-diphosphate [RHEA:17973]
  GMP + diphosphate = guanine + 5-phospho-alpha-D-ribose 1-diphosphate [RHEA:25424]

Pathway: IMP biosynthesis via salvage pathway (purine metabolism) in Thioclava pacifica DSM 10166.
